AMP biosynthesis via de novo pathway in Granulibacter bethesdensis CGDNIH1

Class: Purine metabolism. Proteins placed by automatic annotation (unreviewed entries).

Sub-pathway: AMP from IMP
Step 2 of 2: adenylosuccinate lyase (EC 4.3.2.2). Genes: GbCGDNIH1_1658 (Q0BRJ6)
  (2S)-2-[5-amino-1-(5-phospho-beta-D-ribosyl)imidazole-4-carboxamido]succinate = 5-amino-1-(5-phospho-beta-D-ribosyl)imidazole-4-carboxamide + fumarate [RHEA:23920]
  N(6)-(1,2-dicarboxyethyl)-AMP = fumarate + AMP [RHEA:16853]
